L-cysteine degradation IV

Organism: Catharanthus roseus
Source: CroseusCyc enzyme list, placed on PMN pathways by enzyme name (computationally predicted pathway/genome database)

Reaction steps:
1. L-cysteine + an unsulfurated [sulfur carrier] => L-alanine + a sulfurated [sulfur carrier] (EC 2.8.1.7; RXN-12588)
   enzyme: cysteine desulfurase, encoded by CRO_123899, CRO_135934, CRO_114517, CRO_130547, CRO_130548, CRO_130555, CRO_139845

Genes (7): CRO_123899, CRO_135934, CRO_114517, CRO_130547, CRO_130548, CRO_130555, CRO_139845

Identifier: PWY-8452
Pathway class: L-cysteine Degradation
Evidence in the reference record: experimental
